Organism: Spirodela polyrhiza
Source: PlantRegMap (part 3 of 4)
Method: promoter scan with the factor's binding motif, no further support

Genes with the motif in their promoter, continued:
Spipo22G0033800, Spipo22G0033900, Spipo22G0034300, Spipo22G0034500, Spipo22G0034600, Spipo22G0035000, Spipo22G0035200, Spipo22G0035700, Spipo22G0035900, Spipo22G0036400, Spipo22G0036600, Spipo22G0036900, Spipo22G0037300, Spipo22G0037600, Spipo22G0037700, Spipo22G0037800, Spipo22G0038300, Spipo22G0038600, Spipo22G0038700, Spipo22G0038800, Spipo22G0039000, Spipo22G0039300, Spipo22G0039600, Spipo22G0039700, Spipo22G0040200,
Spipo22G0040400, Spipo22G0041600, Spipo22G0041800, Spipo22G0042300, Spipo22G0042400, Spipo22G0042600, Spipo22G0042800, Spipo22G0043000, Spipo22G0043100, Spipo22G0043200, Spipo22G0043600, Spipo22G0043800, Spipo22G0044000, Spipo22G0044100, Spipo22G0044200, Spipo22G0044900, Spipo22G0045000, Spipo22G0045100, Spipo23G0001000, Spipo23G0001200, Spipo23G0001300, Spipo23G0001600, Spipo23G0001800, Spipo23G0001900, Spipo23G0002000,
Spipo23G0002400, Spipo23G0002500, Spipo23G0002600, Spipo23G0002700, Spipo23G0002800, Spipo23G0003100, Spipo23G0003300, Spipo23G0003900, Spipo23G0004000, Spipo23G0004200, Spipo23G0004700, Spipo23G0004800, Spipo23G0005200, Spipo23G0005300, Spipo23G0005400, Spipo23G0005700, Spipo23G0005800, Spipo23G0006000, Spipo23G0006100, Spipo23G0006200, Spipo23G0006500, Spipo23G0006600, Spipo23G0006700, Spipo23G0006800, Spipo23G0007000,
Spipo23G0007500, Spipo23G0007900, Spipo23G0008300, Spipo23G0008500, Spipo23G0008700, Spipo23G0008800, Spipo23G0009100, Spipo23G0010400, Spipo23G0010600, Spipo23G0010800, Spipo23G0011000, Spipo23G0011400, Spipo23G0011700, Spipo23G0012100, Spipo23G0012200, Spipo23G0012300, Spipo23G0012400, Spipo23G0012900, Spipo23G0013100, Spipo23G0013300, Spipo23G0013500, Spipo23G0013600, Spipo23G0013900, Spipo23G0014200, Spipo23G0014300,
Spipo23G0014600, Spipo23G0015000, Spipo23G0015200, Spipo23G0015400, Spipo23G0015500, Spipo23G0015800, Spipo23G0015900, Spipo23G0016100, Spipo23G0016200, Spipo23G0016400, Spipo23G0016600, Spipo23G0016700, Spipo23G0016800, Spipo23G0017100, Spipo23G0017200, Spipo23G0017300, Spipo23G0017400, Spipo23G0017600, Spipo23G0018100, Spipo23G0018300, Spipo23G0018400, Spipo23G0018600, Spipo23G0019200, Spipo23G0019300, Spipo23G0019400,
Spipo23G0019600, Spipo23G0019900, Spipo23G0020100, Spipo23G0020200, Spipo23G0020700, Spipo23G0021000, Spipo23G0021100, Spipo23G0021300, Spipo23G0021400, Spipo23G0021900, Spipo23G0022000, Spipo23G0022600, Spipo23G0022700, Spipo23G0022800, Spipo23G0022900, Spipo23G0023100, Spipo23G0024200, Spipo23G0024300, Spipo23G0024400, Spipo23G0024700, Spipo23G0024900, Spipo23G0025100, Spipo23G0025700, Spipo23G0025800, Spipo23G0026100,
Spipo23G0026400, Spipo23G0026600, Spipo23G0027100, Spipo23G0027300, Spipo23G0027600, Spipo23G0027900, Spipo23G0028100, Spipo23G0028300, Spipo23G0029000, Spipo23G0029100, Spipo23G0029200, Spipo23G0029800, Spipo23G0029900, Spipo23G0030000, Spipo23G0030100, Spipo23G0030200, Spipo23G0030500, Spipo23G0030600, Spipo23G0031100, Spipo23G0031300, Spipo23G0031500, Spipo23G0031600, Spipo23G0031800, Spipo23G0032000, Spipo23G0032500,
Spipo23G0032900, Spipo23G0033000, Spipo23G0033300, Spipo23G0033600, Spipo23G0034000, Spipo23G0034100, Spipo23G0034400, Spipo23G0034900, Spipo23G0035000, Spipo23G0035200, Spipo23G0035400, Spipo23G0035600, Spipo23G0035900, Spipo23G0036000, Spipo23G0036100, Spipo23G0036300, Spipo23G0036600, Spipo23G0037000, Spipo23G0037300, Spipo23G0037400, Spipo23G0037600, Spipo23G0037800, Spipo23G0038100, Spipo23G0038200, Spipo23G0038400,
Spipo23G0038500, Spipo23G0038600, Spipo23G0038800, Spipo23G0038900, Spipo23G0039100, Spipo23G0039200, Spipo23G0039300, Spipo23G0039400, Spipo23G0039500, Spipo23G0039600, Spipo23G0039700, Spipo23G0040600, Spipo23G0040700, Spipo23G0040900, Spipo23G0041400, Spipo23G0041800, Spipo23G0041900, Spipo23G0042100, Spipo23G0042400, Spipo23G0042700, Spipo23G0042900, Spipo23G0043000, Spipo23G0043200, Spipo23G0043600, Spipo24G0000100,
Spipo24G0000300, Spipo24G0000500, Spipo24G0000600, Spipo24G0000700, Spipo24G0000800, Spipo24G0000900, Spipo24G0001000, Spipo24G0001300, Spipo24G0001500, Spipo24G0001700, Spipo24G0002000, Spipo24G0002200, Spipo24G0002600, Spipo24G0002800, Spipo24G0003100, Spipo24G0003200, Spipo24G0003300, Spipo24G0003400, Spipo24G0003700, Spipo24G0004300, Spipo24G0004900, Spipo24G0005400, Spipo24G0005700, Spipo24G0005900, Spipo24G0006100,
Spipo24G0006200, Spipo24G0006500, Spipo24G0006600, Spipo24G0006700, Spipo24G0006900, Spipo24G0007500, Spipo24G0007600, Spipo24G0007700, Spipo24G0008300, Spipo24G0008400, Spipo24G0008500, Spipo24G0008700, Spipo24G0008900, Spipo24G0009400, Spipo24G0009800, Spipo24G0009900, Spipo24G0010100, Spipo24G0010200, Spipo24G0010700, Spipo24G0011000, Spipo24G0011200, Spipo24G0011800, Spipo24G0012000, Spipo24G0012200, Spipo24G0013000,
Spipo24G0013100, Spipo24G0014000, Spipo24G0014500, Spipo24G0014600, Spipo24G0014700, Spipo24G0015300, Spipo24G0015400, Spipo24G0016000, Spipo24G0016400, Spipo24G0017200, Spipo24G0017500, Spipo24G0017600, Spipo24G0018600, Spipo24G0018800, Spipo24G0019200, Spipo24G0019300, Spipo24G0020000, Spipo24G0020100, Spipo24G0020400, Spipo24G0020600, Spipo24G0020800, Spipo24G0021000, Spipo24G0021500, Spipo24G0021600, Spipo24G0021700,
Spipo24G0021900, Spipo24G0022000, Spipo24G0022500, Spipo24G0022600, Spipo24G0023100, Spipo24G0023200, Spipo24G0023400, Spipo24G0023700, Spipo24G0023800, Spipo24G0024200, Spipo24G0024500, Spipo24G0024600, Spipo24G0025000, Spipo24G0025400, Spipo24G0025600, Spipo24G0025700, Spipo24G0025800, Spipo24G0026000, Spipo24G0026700, Spipo24G0026800, Spipo24G0027300, Spipo24G0027400, Spipo24G0027600, Spipo24G0028500, Spipo24G0028600,
Spipo24G0029100, Spipo24G0029200, Spipo24G0029700, Spipo24G0030300, Spipo24G0030500, Spipo24G0030600, Spipo24G0031100, Spipo24G0031200, Spipo24G0031400, Spipo24G0031900, Spipo24G0032000, Spipo25G0000200, Spipo25G0000300, Spipo25G0000800, Spipo25G0000900, Spipo25G0001000, Spipo25G0001100, Spipo25G0001200, Spipo25G0001300, Spipo25G0001400, Spipo25G0001500, Spipo25G0001700, Spipo25G0001900, Spipo25G0002000, Spipo25G0002500,
Spipo25G0002600, Spipo25G0003200, Spipo25G0003600, Spipo25G0003800, Spipo25G0004600, Spipo25G0004800, Spipo25G0004900, Spipo25G0005000, Spipo25G0005300, Spipo25G0005400, Spipo25G0005500, Spipo25G0005700, Spipo25G0005800, Spipo25G0006200, Spipo25G0006400, Spipo25G0006500, Spipo25G0006600, Spipo25G0006900, Spipo25G0007400, Spipo25G0007700, Spipo25G0007800, Spipo25G0008000, Spipo25G0008300, Spipo25G0008400, Spipo25G0008800,
Spipo25G0009500, Spipo25G0009600, Spipo25G0010400, Spipo25G0010500, Spipo25G0011300, Spipo25G0011600, Spipo25G0012500, Spipo25G0013200, Spipo25G0013300, Spipo25G0014100, Spipo25G0014200, Spipo25G0014400, Spipo25G0014500, Spipo25G0014600, Spipo25G0014800, Spipo25G0015000, Spipo25G0015800, Spipo25G0016000, Spipo25G0016200, Spipo25G0016600, Spipo25G0016800, Spipo25G0017000, Spipo25G0017100, Spipo25G0017300, Spipo25G0017500,
Spipo25G0017600, Spipo25G0018300, Spipo25G0018400, Spipo25G0019000, Spipo25G0019100, Spipo25G0019800, Spipo26G0000200, Spipo26G0001000, Spipo26G0001200, Spipo26G0001300, Spipo26G0001400, Spipo26G0001600, Spipo26G0001700, Spipo26G0002200, Spipo26G0003000, Spipo26G0003100, Spipo26G0003900, Spipo26G0005400, Spipo26G0006300, Spipo26G0007700, Spipo26G0007800, Spipo26G0007900, Spipo26G0008300, Spipo26G0008600, Spipo26G0008800,
Spipo26G0009000, Spipo26G0009100, Spipo26G0009800, Spipo26G0010100, Spipo26G0010200, Spipo26G0010400, Spipo26G0010500, Spipo26G0010800, Spipo26G0011300, Spipo26G0011400, Spipo26G0011700, Spipo26G0011800, Spipo26G0011900, Spipo26G0013500, Spipo26G0013700, Spipo26G0014700, Spipo26G0015100, Spipo26G0015300, Spipo26G0015400, Spipo26G0015600, Spipo26G0015900, Spipo26G0016300, Spipo26G0016500, Spipo26G0016800, Spipo26G0016900,
Spipo26G0017000, Spipo26G0017800, Spipo26G0018700, Spipo26G0018900, Spipo26G0019600, Spipo26G0019900, Spipo26G0020800, Spipo26G0021000, Spipo26G0021100, Spipo26G0021600, Spipo26G0021700, Spipo26G0022300, Spipo26G0022900, Spipo26G0023000, Spipo26G0023100, Spipo26G0023200, Spipo26G0023400, Spipo26G0023700, Spipo26G0023800, Spipo26G0024200, Spipo26G0024500, Spipo26G0025000, Spipo26G0025100, Spipo26G0025200, Spipo26G0025300,
Spipo26G0025500, Spipo26G0025900, Spipo26G0026000, Spipo26G0026200, Spipo26G0026300, Spipo26G0026400, Spipo26G0026500, Spipo26G0026700, Spipo26G0026800, Spipo26G0026900, Spipo26G0027000, Spipo26G0027100, Spipo26G0028200, Spipo26G0028300, Spipo26G0028400, Spipo26G0028500, Spipo26G0028700, Spipo26G0029200, Spipo26G0029500, Spipo26G0029700, Spipo27G0000300, Spipo27G0000400, Spipo27G0000600, Spipo27G0000700, Spipo27G0001600,
Spipo27G0001800, Spipo27G0002400, Spipo27G0002600, Spipo27G0002800, Spipo27G0003300, Spipo27G0003500, Spipo27G0003700, Spipo27G0003800, Spipo27G0003900, Spipo27G0004100, Spipo27G0005000, Spipo27G0005200, Spipo27G0005400, Spipo27G0006600, Spipo27G0006700, Spipo27G0006900, Spipo27G0007600, Spipo27G0007800, Spipo27G0008100, Spipo27G0008400, Spipo27G0008500, Spipo27G0008700, Spipo27G0009100, Spipo27G0009400, Spipo27G0009500,
Spipo27G0009900, Spipo27G0010100, Spipo27G0010200, Spipo27G0011700, Spipo27G0011800, Spipo27G0012100, Spipo27G0012400, Spipo27G0013200, Spipo27G0013500, Spipo27G0014700, Spipo27G0014800, Spipo27G0015100, Spipo27G0015200, Spipo27G0015500, Spipo27G0015600, Spipo27G0016200, Spipo27G0016300, Spipo27G0016400, Spipo27G0016500, Spipo27G0016700, Spipo27G0017400, Spipo27G0017500, Spipo27G0017600, Spipo27G0017800, Spipo27G0018000,
Spipo27G0018200, Spipo27G0018400, Spipo27G0018600, Spipo27G0019000, Spipo27G0019500, Spipo27G0019600, Spipo27G0019900, Spipo27G0020000, Spipo27G0020400, Spipo27G0020700, Spipo27G0021000, Spipo27G0021300, Spipo27G0021500, Spipo27G0021600, Spipo28G0000800, Spipo28G0000900, Spipo28G0001000, Spipo28G0001100, Spipo28G0001200, Spipo28G0001500, Spipo28G0001900, Spipo28G0002000, Spipo28G0002300, Spipo28G0002700, Spipo28G0002800,
Spipo28G0003000, Spipo28G0003600, Spipo28G0004000, Spipo28G0004200, Spipo28G0004900, Spipo28G0005000, Spipo28G0005400, Spipo28G0005500, Spipo28G0005900, Spipo28G0006200, Spipo28G0006300, Spipo28G0007200, Spipo28G0007400, Spipo28G0007500, Spipo28G0007700, Spipo28G0007800, Spipo28G0008100, Spipo28G0008300, Spipo28G0008500, Spipo28G0008700, Spipo28G0009400, Spipo28G0009500, Spipo28G0009600, Spipo28G0009700, Spipo28G0009800,
Spipo28G0010300, Spipo28G0010400, Spipo28G0010500, Spipo28G0010700, Spipo28G0010800, Spipo28G0010900, Spipo28G0011000, Spipo28G0011700, Spipo28G0011800, Spipo28G0011900, Spipo28G0012000, Spipo28G0012400, Spipo28G0012500, Spipo28G0013000, Spipo28G0013100, Spipo28G0013600, Spipo28G0013800, Spipo28G0014100, Spipo28G0014500, Spipo28G0014600, Spipo28G0014900, Spipo28G0015700, Spipo28G0015800, Spipo28G0016000, Spipo28G0016600,
Spipo28G0016700, Spipo28G0016800, Spipo28G0016900, Spipo28G0017100, Spipo28G0017500, Spipo28G0017600, Spipo28G0017700, Spipo28G0018000, Spipo28G0018200, Spipo28G0018300, Spipo28G0018500, Spipo28G0018700, Spipo28G0019100, Spipo28G0019200, Spipo28G0019300, Spipo28G0019600, Spipo28G0020100, Spipo28G0020300, Spipo28G0021100, Spipo28G0021800, Spipo28G0022000, Spipo28G0022100, Spipo28G0022200, Spipo28G0022300, Spipo28G0022400,
Spipo28G0022500, Spipo28G0022600, Spipo28G0022700, Spipo28G0023300, Spipo28G0023400, Spipo28G0023700, Spipo28G0023900, Spipo28G0024000, Spipo28G0024200, Spipo28G0024300, Spipo28G0025000, Spipo28G0025100, Spipo28G0025400, Spipo28G0025600, Spipo28G0025700, Spipo28G0026000, Spipo28G0026100, Spipo28G0026300, Spipo28G0026500, Spipo28G0026600, Spipo28G0026900, Spipo29G0001000, Spipo29G0001100, Spipo29G0001200, Spipo29G0001300,
Spipo29G0001400, Spipo29G0001500, Spipo29G0001800, Spipo29G0002100, Spipo29G0002200, Spipo29G0002400, Spipo29G0002800, Spipo29G0003000, Spipo29G0003200, Spipo29G0003300, Spipo29G0003400, Spipo29G0003500, Spipo29G0003700, Spipo29G0003800, Spipo29G0003900, Spipo29G0004300, Spipo29G0004700, Spipo29G0004900, Spipo29G0005100, Spipo29G0005400, Spipo29G0005500, Spipo29G0005800, Spipo29G0005900, Spipo29G0006100, Spipo29G0006300,
Spipo29G0006400, Spipo29G0006700, Spipo29G0007000, Spipo29G0007900, Spipo29G0008000, Spipo29G0008400, Spipo29G0008500, Spipo29G0008700, Spipo29G0009100, Spipo29G0009400, Spipo29G0009700, Spipo29G0010100, Spipo29G0011600, Spipo29G0011800, Spipo29G0011900, Spipo29G0012000, Spipo29G0012100, Spipo29G0012600, Spipo29G0013300, Spipo29G0013500, Spipo29G0014400, Spipo29G0014500, Spipo29G0014800, Spipo29G0015400, Spipo29G0015600,
Spipo29G0015900, Spipo29G0016000, Spipo29G0016100, Spipo29G0016400, Spipo29G0016500, Spipo29G0017000, Spipo29G0017100, Spipo29G0017200, Spipo29G0017900, Spipo29G0018000, Spipo29G0018200, Spipo29G0018300, Spipo29G0018600, Spipo29G0018900, Spipo29G0019100, Spipo29G0019200, Spipo29G0019300, Spipo29G0019400, Spipo29G0019500, Spipo29G0019800, Spipo29G0020100, Spipo29G0020200, Spipo29G0020600, Spipo29G0020700, Spipo29G0020800,
Spipo29G0020900, Spipo29G0021200, Spipo29G0021400, Spipo29G0021500, Spipo29G0022300, Spipo29G0022500, Spipo29G0022600, Spipo29G0022900, Spipo29G0023000, Spipo29G0023200, Spipo29G0023500, Spipo29G0023600, Spipo29G0023800, Spipo29G0024100, Spipo29G0024200, Spipo29G0024300, Spipo29G0024900, Spipo29G0025000, Spipo29G0025500, Spipo29G0025600, Spipo29G0025900, Spipo29G0026100, Spipo29G0026300, Spipo29G0026900, Spipo29G0027300,
Spipo29G0027700, Spipo29G0028000, Spipo29G0028100, Spipo29G0028200, Spipo29G0028300, Spipo29G0028400, Spipo29G0028700, Spipo29G0028800, Spipo29G0028900, Spipo29G0029200, Spipo29G0029300, Spipo29G0029600, Spipo2G0000400, Spipo2G0000500, Spipo2G0000700, Spipo2G0000900, Spipo2G0001000, Spipo2G0001200, Spipo2G0001300, Spipo2G0001400, Spipo2G0002000, Spipo2G0002100, Spipo2G0002200, Spipo2G0002300, Spipo2G0002700,
Spipo2G0002800, Spipo2G0003000, Spipo2G0003100, Spipo2G0003200, Spipo2G0003500, Spipo2G0003700, Spipo2G0003800, Spipo2G0003900, Spipo2G0004100, Spipo2G0004300, Spipo2G0004900, Spipo2G0005600, Spipo2G0005700, Spipo2G0006400, Spipo2G0006800, Spipo2G0007300, Spipo2G0007800, Spipo2G0008000, Spipo2G0008200, Spipo2G0008300, Spipo2G0008800, Spipo2G0009100, Spipo2G0009800, Spipo2G0009900, Spipo2G0010100,
Spipo2G0010900, Spipo2G0011000, Spipo2G0011300, Spipo2G0011700, Spipo2G0012100, Spipo2G0012400, Spipo2G0012600, Spipo2G0013200, Spipo2G0013400, Spipo2G0013500, Spipo2G0014500, Spipo2G0015700, Spipo2G0016100, Spipo2G0016300, Spipo2G0016400, Spipo2G0016600, Spipo2G0016900, Spipo2G0017600, Spipo2G0018500, Spipo2G0018600, Spipo2G0018700, Spipo2G0018900, Spipo2G0019000, Spipo2G0019900, Spipo2G0020100,
Spipo2G0020500, Spipo2G0020600, Spipo2G0020700, Spipo2G0020800, Spipo2G0021700, Spipo2G0021800, Spipo2G0021900, Spipo2G0022100, Spipo2G0022400, Spipo2G0022500, Spipo2G0023200, Spipo2G0024500, Spipo2G0024600, Spipo2G0024800, Spipo2G0025100, Spipo2G0025500, Spipo2G0025600, Spipo2G0025900, Spipo2G0026300, Spipo2G0027100, Spipo2G0027700, Spipo2G0027800, Spipo2G0028100, Spipo2G0029000, Spipo2G0029100,
Spipo2G0029200, Spipo2G0030000, Spipo2G0030100, Spipo2G0030200, Spipo2G0030800, Spipo2G0031000, Spipo2G0031100, Spipo2G0031400, Spipo2G0031600, Spipo2G0031900, Spipo2G0032600, Spipo2G0032700, Spipo2G0032800, Spipo2G0033000, Spipo2G0033100, Spipo2G0033500, Spipo2G0033600, Spipo2G0034000, Spipo2G0034100, Spipo2G0035000, Spipo2G0035100, Spipo2G0035200, Spipo2G0035600, Spipo2G0035700, Spipo2G0035900,
Spipo2G0036000, Spipo2G0036200, Spipo2G0036300, Spipo2G0036700, Spipo2G0037400, Spipo2G0037900, Spipo2G0038000, Spipo2G0038100, Spipo2G0038200, Spipo2G0039200, Spipo2G0039400, Spipo2G0039500, Spipo2G0039700, Spipo2G0040100, Spipo2G0040200, Spipo2G0040500, Spipo2G0041100, Spipo2G0041300, Spipo2G0041600, Spipo2G0041700, Spipo2G0041900, Spipo2G0042000, Spipo2G0042100, Spipo2G0042400, Spipo2G0042600,
Spipo2G0042900, Spipo2G0043400, Spipo2G0043600, Spipo2G0044200, Spipo2G0044400, Spipo2G0044600, Spipo2G0044800, Spipo2G0044900, Spipo2G0045200, Spipo2G0045400, Spipo2G0045600, Spipo2G0045900, Spipo2G0046300, Spipo2G0046400, Spipo2G0046600, Spipo2G0046700, Spipo2G0046900, Spipo2G0047000, Spipo2G0047500, Spipo2G0048100, Spipo2G0048400, Spipo2G0048500, Spipo2G0048600, Spipo2G0048900, Spipo2G0049300,
Spipo2G0049400, Spipo2G0049500, Spipo2G0049600, Spipo2G0049900, Spipo2G0050000, Spipo2G0050100, Spipo2G0050200, Spipo2G0050400, Spipo2G0050600, Spipo2G0051300, Spipo2G0051400, Spipo2G0051600, Spipo2G0051800, Spipo2G0052100, Spipo2G0052300, Spipo2G0052600, Spipo2G0052700, Spipo2G0053000, Spipo2G0053500, Spipo2G0053800, Spipo2G0054000, Spipo2G0054100, Spipo2G0055100, Spipo2G0055600, Spipo2G0055900,
Spipo2G0056100, Spipo2G0056800, Spipo2G0057300, Spipo2G0057400, Spipo2G0057700, Spipo2G0057800, Spipo2G0057900, Spipo2G0058000, Spipo2G0058300, Spipo2G0058400, Spipo2G0058500, Spipo2G0058800, Spipo2G0058900, Spipo2G0059000, Spipo2G0059200, Spipo2G0059300, Spipo2G0059500, Spipo2G0059700, Spipo2G0060600, Spipo2G0061000, Spipo2G0061100, Spipo2G0061300, Spipo2G0061400, Spipo2G0061500, Spipo2G0061600,
Spipo2G0061700, Spipo2G0061800, Spipo2G0062000, Spipo2G0062100, Spipo2G0062300, Spipo2G0062700, Spipo2G0062800, Spipo2G0062900, Spipo2G0063000, Spipo2G0063100, Spipo2G0063200, Spipo2G0063300, Spipo2G0063600, Spipo2G0063900, Spipo2G0065000, Spipo2G0065200, Spipo2G0065400, Spipo2G0065500, Spipo2G0065700, Spipo2G0065900, Spipo2G0066000, Spipo2G0066100, Spipo2G0066200, Spipo2G0066300, Spipo2G0066400,
Spipo2G0066800, Spipo2G0067600, Spipo2G0067800, Spipo2G0068000, Spipo2G0068100, Spipo2G0068600, Spipo2G0069300, Spipo2G0070000, Spipo2G0070200, Spipo2G0070500, Spipo2G0070800, Spipo2G0070900, Spipo2G0071100, Spipo2G0071300, Spipo2G0072100, Spipo2G0072700, Spipo2G0072900, Spipo2G0073300, Spipo2G0073600, Spipo2G0073800, Spipo2G0074200, Spipo2G0074300, Spipo2G0075000, Spipo2G0075300, Spipo2G0075400,
Spipo2G0075800, Spipo2G0076200, Spipo2G0076600, Spipo2G0077000, Spipo2G0077500, Spipo2G0077600, Spipo2G0078400, Spipo2G0078600, Spipo2G0078800, Spipo2G0078900, Spipo2G0079500, Spipo2G0080600, Spipo2G0081200, Spipo2G0081300, Spipo2G0081700, Spipo2G0081800, Spipo2G0082000, Spipo2G0082200, Spipo2G0082400, Spipo2G0082700, Spipo2G0084000, Spipo2G0084400, Spipo2G0084600, Spipo2G0084700, Spipo2G0084900,
Spipo2G0085000, Spipo2G0085400, Spipo2G0085700, Spipo2G0086100, Spipo2G0086800, Spipo2G0087200, Spipo2G0087700, Spipo2G0088000, Spipo2G0088200, Spipo2G0088900, Spipo2G0090000, Spipo2G0090500, Spipo2G0090600, Spipo2G0090700, Spipo2G0090800, Spipo2G0091600, Spipo2G0091800, Spipo2G0091900, Spipo2G0092400, Spipo2G0092700, Spipo2G0093500, Spipo2G0093600, Spipo2G0094100, Spipo2G0094200, Spipo2G0094400,
Spipo2G0094500, Spipo2G0094900, Spipo2G0095800, Spipo2G0096100, Spipo2G0096200, Spipo2G0096400, Spipo2G0096700, Spipo2G0096900, Spipo2G0097000, Spipo2G0097200, Spipo2G0097400, Spipo2G0097600, Spipo2G0097800, Spipo2G0097900, Spipo2G0098100, Spipo2G0098400, Spipo2G0098700, Spipo2G0099200, Spipo2G0099700, Spipo2G0100000, Spipo2G0100600, Spipo2G0100900, Spipo2G0101000, Spipo2G0101300, Spipo2G0101400,
Spipo2G0102000, Spipo2G0102300, Spipo2G0102800, Spipo2G0103000, Spipo2G0103600, Spipo2G0103700, Spipo2G0104000, Spipo2G0104200, Spipo2G0104500, Spipo2G0104600, Spipo2G0104800, Spipo2G0104900, Spipo2G0105000, Spipo2G0105100, Spipo2G0105300, Spipo2G0105800, Spipo2G0106100, Spipo2G0106800, Spipo2G0107200, Spipo2G0107500, Spipo2G0108000, Spipo2G0108200, Spipo2G0108500, Spipo2G0108600, Spipo2G0108800,
Spipo2G0108900, Spipo2G0109400, Spipo2G0110100, Spipo2G0110700, Spipo2G0110900, Spipo2G0111000, Spipo2G0112500, Spipo2G0112600, Spipo2G0112800, Spipo2G0113000, Spipo2G0113100, Spipo2G0113600, Spipo2G0113800, Spipo2G0114100, Spipo2G0114200, Spipo2G0114600, Spipo2G0114900, Spipo2G0115000, Spipo2G0115100, Spipo2G0115300, Spipo2G0115600, Spipo2G0115800, Spipo2G0115900, Spipo2G0116300, Spipo2G0116900,
Spipo2G0117000, Spipo2G0117600, Spipo2G0117900, Spipo2G0118200, Spipo2G0118300, Spipo2G0118500, Spipo2G0118800, Spipo2G0118900, Spipo2G0119900, Spipo2G0120000, Spipo2G0120200, Spipo2G0120600, Spipo2G0120700, Spipo2G0120800, Spipo2G0120900, Spipo2G0121400, Spipo2G0121500, Spipo2G0121600, Spipo2G0121800, Spipo2G0122000, Spipo2G0122100, Spipo2G0122200, Spipo2G0122300, Spipo2G0122400, Spipo2G0122900,
Spipo2G0123200, Spipo2G0123600, Spipo2G0123900, Spipo2G0124400, Spipo2G0124600, Spipo2G0124700, Spipo2G0125000, Spipo2G0125100, Spipo2G0125200, Spipo2G0125700, Spipo2G0126000, Spipo2G0126200, Spipo2G0126900, Spipo30G0000100, Spipo30G0000800, Spipo30G0001000, Spipo30G0001400, Spipo30G0001800, Spipo30G0002200, Spipo30G0002500, Spipo30G0002600, Spipo30G0002700, Spipo30G0002800, Spipo30G0003100, Spipo30G0003400,
Spipo30G0004000, Spipo30G0004100, Spipo30G0004200, Spipo30G0004300, Spipo30G0004500, Spipo30G0004800, Spipo30G0004900, Spipo30G0005300, Spipo30G0006400, Spipo30G0006700, Spipo30G0006800, Spipo30G0007200, Spipo30G0007500, Spipo30G0007800, Spipo30G0007900, Spipo30G0008000, Spipo30G0008100, Spipo30G0008200, Spipo30G0008300, Spipo30G0008500, Spipo30G0008600, Spipo30G0008800, Spipo30G0009000, Spipo30G0009400, Spipo30G0009500,
Spipo30G0009900, Spipo30G0010500, Spipo30G0010600, Spipo30G0011100, Spipo30G0011700, Spipo30G0012200, Spipo30G0012500, Spipo30G0012800, Spipo30G0012900, Spipo30G0013000, Spipo30G0013100, Spipo30G0014000, Spipo30G0014200, Spipo30G0014300, Spipo30G0014900, Spipo30G0015100, Spipo30G0015200, Spipo30G0015600, Spipo30G0015700, Spipo30G0016100, Spipo30G0016200, Spipo31G0000500, Spipo31G0000600, Spipo31G0001100, Spipo31G0001200,
Spipo31G0001500, Spipo31G0001800, Spipo31G0002700, Spipo31G0002800, Spipo31G0002900, Spipo31G0003000, Spipo31G0003200, Spipo31G0004200, Spipo31G0004300, Spipo31G0004500, Spipo31G0004700, Spipo31G0004900, Spipo31G0005000, Spipo31G0005100, Spipo31G0005300, Spipo31G0005700, Spipo31G0006500, Spipo31G0006700, Spipo31G0006900, Spipo31G0007000, Spipo31G0007400, Spipo31G0007500, Spipo31G0008000, Spipo31G0008800, Spipo31G0008900,
Spipo31G0009000, Spipo31G0009600, Spipo31G0009900, Spipo31G0010300, Spipo31G0010500, Spipo31G0010800, Spipo31G0010900, Spipo31G0011100, Spipo31G0011400, Spipo31G0011600, Spipo31G0011700, Spipo31G0011800, Spipo31G0011900, Spipo31G0012200, Spipo31G0012300, Spipo31G0012700, Spipo31G0012900, Spipo31G0013200, Spipo31G0013400, Spipo31G0013500, Spipo31G0013700, Spipo32G0000200, Spipo32G0000600, Spipo32G0000800, Spipo32G0001000,
Spipo32G0001100, Spipo32G0001200, Spipo32G0002000, Spipo32G0003200, Spipo32G0003600, Spipo32G0003700, Spipo32G0004300, Spipo32G0004400, Spipo32G0004500, Spipo32G0005700, Spipo32G0005900, Spipo32G0006000, Spipo32G0006200, Spipo32G0006900, Spipo32G0007000, Spipo32G0007100, Spipo32G0007300, Spipo32G0007500, Spipo32G0008000, Spipo32G0009000, Spipo32G0009100, Spipo32G0009200, Spipo32G0009500, Spipo32G0009700, Spipo32G0009800,
Spipo32G0010000, Spipo32G0010600, Spipo32G0010900, Spipo32G0011000, Spipo32G0011100, Spipo32G0011300, Spipo32G0011500, Spipo32G0011600, Spipo32G0011700, Spipo32G0011800, Spipo32G0012200, Spipo32G0012600, Spipo32G0012700, Spipo32G0012900, Spipo32G0013000, Spipo3G0000100, Spipo3G0000500, Spipo3G0000800, Spipo3G0001100, Spipo3G0001400, Spipo3G0001800, Spipo3G0002300, Spipo3G0002400, Spipo3G0002500, Spipo3G0002600,
Spipo3G0002700, Spipo3G0002800, Spipo3G0002900, Spipo3G0003200, Spipo3G0003300, Spipo3G0003500, Spipo3G0004600, Spipo3G0004900, Spipo3G0005300, Spipo3G0005600, Spipo3G0005800, Spipo3G0006600, Spipo3G0006700, Spipo3G0006800, Spipo3G0006900, Spipo3G0007300, Spipo3G0007500, Spipo3G0008800, Spipo3G0009200, Spipo3G0009400, Spipo3G0009700, Spipo3G0010100, Spipo3G0010200, Spipo3G0010700, Spipo3G0010900,
Spipo3G0011100, Spipo3G0011300, Spipo3G0011500, Spipo3G0011600, Spipo3G0012200, Spipo3G0012400, Spipo3G0012600, Spipo3G0012800, Spipo3G0012900, Spipo3G0013200, Spipo3G0013900, Spipo3G0014000, Spipo3G0014400, Spipo3G0014600, Spipo3G0014800, Spipo3G0015000, Spipo3G0015200, Spipo3G0015400, Spipo3G0015500, Spipo3G0015600, Spipo3G0015800, Spipo3G0016000, Spipo3G0016300, Spipo3G0016500, Spipo3G0016600,
Spipo3G0017000, Spipo3G0017300, Spipo3G0017800, Spipo3G0017900, Spipo3G0018000, Spipo3G0018100, Spipo3G0018400, Spipo3G0018700, Spipo3G0018900, Spipo3G0019000, Spipo3G0019300, Spipo3G0019400, Spipo3G0019600, Spipo3G0019700, Spipo3G0019800, Spipo3G0019900, Spipo3G0021000, Spipo3G0021300, Spipo3G0021400, Spipo3G0021700, Spipo3G0021800, Spipo3G0021900, Spipo3G0022100, Spipo3G0022300, Spipo3G0023000,
Spipo3G0023100, Spipo3G0023200, Spipo3G0023300, Spipo3G0023400, Spipo3G0023900, Spipo3G0024000, Spipo3G0024300, Spipo3G0024500, Spipo3G0024600, Spipo3G0025000, Spipo3G0025300, Spipo3G0025500, Spipo3G0025600, Spipo3G0025700, Spipo3G0026000, Spipo3G0026500, Spipo3G0026800, Spipo3G0027400, Spipo3G0027500, Spipo3G0027700, Spipo3G0027800, Spipo3G0028100, Spipo3G0028500, Spipo3G0028700, Spipo3G0029200,
Spipo3G0029300, Spipo3G0029400, Spipo3G0029800, Spipo3G0029900, Spipo3G0030000, Spipo3G0030800, Spipo3G0031400, Spipo3G0031500, Spipo3G0031600, Spipo3G0031700, Spipo3G0031900, Spipo3G0032100, Spipo3G0032200, Spipo3G0032300, Spipo3G0032400, Spipo3G0032500, Spipo3G0033000, Spipo3G0033200, Spipo3G0033400, Spipo3G0033500, Spipo3G0033600, Spipo3G0034000, Spipo3G0034100, Spipo3G0034200, Spipo3G0034300,
Spipo3G0034800, Spipo3G0035000, Spipo3G0035100, Spipo3G0035300, Spipo3G0035400, Spipo3G0035500, Spipo3G0035600, Spipo3G0035900, Spipo3G0036400, Spipo3G0036700, Spipo3G0037100, Spipo3G0037200, Spipo3G0037400, Spipo3G0037900, Spipo3G0038000, Spipo3G0038400, Spipo3G0038600, Spipo3G0038700, Spipo3G0039400, Spipo3G0039600, Spipo3G0040400, Spipo3G0040500, Spipo3G0040700, Spipo3G0040800, Spipo3G0041200,
Spipo3G0041300, Spipo3G0041700, Spipo3G0041800, Spipo3G0042100, Spipo3G0042400, Spipo3G0042700, Spipo3G0042900, Spipo3G0043000, Spipo3G0043400, Spipo3G0043500, Spipo3G0044000, Spipo3G0044300, Spipo3G0045600, Spipo3G0045700, Spipo3G0045800, Spipo3G0046000, Spipo3G0046100, Spipo3G0046200, Spipo3G0046600, Spipo3G0046900, Spipo3G0047000, Spipo3G0047600, Spipo3G0048300, Spipo3G0048500, Spipo3G0049000,
Spipo3G0049100, Spipo3G0049200, Spipo3G0049300, Spipo3G0050100, Spipo3G0050700, Spipo3G0050900, Spipo3G0051000, Spipo3G0051200, Spipo3G0051500, Spipo3G0051700, Spipo3G0052100, Spipo3G0053000, Spipo3G0053200, Spipo3G0053300, Spipo3G0053400, Spipo3G0053500, Spipo3G0053800, Spipo3G0054000, Spipo3G0055500, Spipo3G0055600, Spipo3G0056100, Spipo3G0056400, Spipo3G0056500, Spipo3G0056600, Spipo3G0057300,
Spipo3G0057500, Spipo3G0057600, Spipo3G0058200, Spipo3G0058400, Spipo3G0058500, Spipo3G0058700, Spipo3G0058800, Spipo3G0059100, Spipo3G0059600, Spipo3G0059900, Spipo3G0060000, Spipo3G0060300, Spipo3G0060400, Spipo3G0060900, Spipo3G0061000, Spipo3G0061200, Spipo3G0061300, Spipo3G0061400, Spipo3G0061500, Spipo3G0061600, Spipo3G0061700, Spipo3G0061800, Spipo3G0061900, Spipo3G0062200, Spipo3G0062300,
Spipo3G0062400, Spipo3G0062900, Spipo3G0063100, Spipo3G0064500, Spipo3G0064900, Spipo3G0065200, Spipo3G0066100, Spipo3G0066400, Spipo3G0067000, Spipo3G0067600, Spipo3G0067900, Spipo3G0068500, Spipo3G0068600, Spipo3G0069100, Spipo3G0069600, Spipo3G0069700, Spipo3G0069900, Spipo3G0070300, Spipo3G0070400, Spipo3G0070500, Spipo3G0070600, Spipo3G0071100, Spipo3G0071200, Spipo3G0071600, Spipo3G0071700,
Spipo3G0071800, Spipo3G0072700, Spipo3G0073600, Spipo3G0073900, Spipo3G0074300, Spipo3G0075200, Spipo3G0075600, Spipo3G0075800, Spipo3G0076000, Spipo3G0076200, Spipo3G0076400, Spipo3G0076800, Spipo3G0076900, Spipo3G0077500, Spipo3G0077600, Spipo3G0077700, Spipo3G0078000, Spipo3G0078200, Spipo3G0078400, Spipo3G0078600, Spipo3G0079000, Spipo3G0079100, Spipo3G0079600, Spipo3G0080000, Spipo3G0080100,
Spipo3G0080200, Spipo3G0080300, Spipo3G0080600, Spipo3G0080800, Spipo3G0081200, Spipo3G0081300, Spipo3G0081400, Spipo3G0081600, Spipo3G0081800, Spipo3G0081900, Spipo3G0082000, Spipo3G0082100, Spipo3G0082500, Spipo3G0082600, Spipo3G0082900, Spipo3G0083100, Spipo3G0083600, Spipo3G0083700, Spipo3G0084000, Spipo3G0084300, Spipo3G0084400, Spipo3G0084500, Spipo3G0084800, Spipo3G0084900, Spipo3G0085000,
Spipo3G0085400, Spipo3G0085900, Spipo3G0086600, Spipo3G0087000, Spipo3G0087200, Spipo3G0088100, Spipo3G0088300, Spipo3G0088400, Spipo3G0088800, Spipo3G0089300, Spipo3G0090000, Spipo3G0090300, Spipo3G0090500, Spipo3G0090800, Spipo3G0091000, Spipo3G0091200, Spipo3G0091400, Spipo3G0092400, Spipo3G0092700, Spipo3G0092900, Spipo3G0093000, Spipo3G0093300, Spipo3G0093400, Spipo3G0093700, Spipo3G0093800,
Spipo3G0094500, Spipo3G0094700, Spipo3G0095000, Spipo3G0095100, Spipo3G0095300, Spipo3G0095500, Spipo3G0095700, Spipo3G0095800, Spipo3G0096000, Spipo3G0096100, Spipo3G0096300, Spipo3G0096600, Spipo3G0096700, Spipo3G0096800, Spipo3G0096900, Spipo3G0097500, Spipo3G0097600, Spipo3G0097900, Spipo3G0098500, Spipo3G0098600, Spipo3G0098700, Spipo3G0098800, Spipo3G0099100, Spipo3G0099200, Spipo3G0099400,
Spipo3G0099500, Spipo3G0099800, Spipo3G0100200, Spipo3G0100300, Spipo3G0100400, Spipo3G0100500, Spipo3G0100900, Spipo3G0101000, Spipo3G0101400, Spipo3G0101600, Spipo3G0101700, Spipo3G0101900, Spipo3G0102000, Spipo3G0102400, Spipo3G0102500, Spipo3G0102600, Spipo3G0103000, Spipo3G0103200, Spipo3G0103300, Spipo3G0103400, Spipo3G0103500, Spipo3G0103600, Spipo3G0103800, Spipo3G0103900, Spipo3G0104000,
Spipo3G0104400, Spipo3G0104500, Spipo3G0105500, Spipo3G0105600, Spipo3G0105700, Spipo3G0106200, Spipo3G0106400, Spipo3G0106700, Spipo3G0107200, Spipo3G0107400, Spipo3G0107700, Spipo3G0107800, Spipo3G0108000, Spipo3G0108500, Spipo3G0108600, Spipo3G0108700, Spipo3G0108900, Spipo3G0109200, Spipo3G0109400, Spipo3G0109500, Spipo3G0109600, Spipo3G0109700, Spipo3G0109800, Spipo3G0110100, Spipo3G0110200

Regulon: Spipo4G0041000 targets
